Pathway: Amino sugar and nucleotide sugar metabolism - Chondrus crispus (carragheen)
KEGG pathway ccp00520
Organism: Chondrus crispus (carragheen) (Eukaryotes > Plants > Red algae > Florideophyceae)
Derived from the reference map by orthology, which does not show that the pathway is active here.
Only part of this genome's gene assignments is listed here.
Class: Metabolism > Glycan biosynthesis and metabolism

UDP-Glc biosynthesis, Glc => UDP-Glc (module M00549, complete in this genome)
(1) alpha-D-Glucose => alpha-D-Glucose 6-phosphate. ATP + alpha-D-Glucose <=> ADP + alpha-D-Glucose 6-phosphate (R01786, EC 2.7.1.2). Catalysed by glucokinase: CHC_T00001373001.
(2) alpha-D-Glucose 6-phosphate <=> D-Glucose 1-phosphate. D-Glucose 1-phosphate <=> alpha-D-Glucose 6-phosphate (R00959, EC 5.4.2.2). Catalysed by phosphoglucomutase: CHC_T00002564001, CHC_T00008779001; phosphoglucomutase / phosphopentomutase: CHC_T00005896001.
(3) D-Glucose 1-phosphate <=> UDP-glucose. UTP + D-Glucose 1-phosphate <=> Diphosphate + UDP-glucose (R00289, EC 2.7.7.9). Catalysed by UTP--glucose-1-phosphate uridylyltransferase: CHC_T00009281001.

GDP-Man biosynthesis, Fru-6P => GDP-Man (module M01000, complete in this genome)
(1) D-Fructose 6-phosphate <=> D-Mannose 6-phosphate. D-Mannose 6-phosphate <=> D-Fructose 6-phosphate (R00772, EC 5.3.1.8). Catalysed by mannose-6-phosphate isomerase: CHC_T00005574001.
(2) D-Mannose 6-phosphate <=> D-Mannose 1-phosphate (R01818, EC 5.4.2.8). Catalysed by phosphomannomutase: CHC_T00009219001.
(3) D-Mannose 1-phosphate <=> GDP-mannose. GTP + D-Mannose 1-phosphate <=> Diphosphate + GDP-mannose (R00885, EC 2.7.7.13). Catalysed by mannose-1-phosphate guanylyltransferase: CHC_T00009182001.

UDP-GlcA/GalA biosynthesis, UDP-Glc => UDP-GlcA => UDP-GalA (module M00999, complete in this genome)
(1) UDP-glucose => UDP-glucuronate. UDP-glucose + H2O + 2 NAD+ <=> UDP-glucuronate + 2 NADH + 2 H+ (R00286, EC 1.1.1.22). Catalysed by UDPglucose 6-dehydrogenase: CHC_T00008869001.
(2) UDP-glucuronate <=> UDP-D-galacturonate (R01385, EC 5.1.3.6). Catalysed by UDP-glucuronate 4-epimerase: CHC_T00000999001.

UDP-GlcNAc biosynthesis, eukaryotes, Fru-6P => UDP-GlcNAc (module M00892, partly present)
(1) D-Fructose 6-phosphate => D-Glucosamine 6-phosphate. L-Glutamine + D-Fructose 6-phosphate <=> L-Glutamate + D-Glucosamine 6-phosphate (R00768, EC 2.6.1.16). Catalysed by glutamine---fructose-6-phosphate transaminase (isomerizing): CHC_T00000154001.
(2) D-Glucosamine 6-phosphate => N-Acetyl-D-glucosamine 6-phosphate. Acetyl-CoA + D-Glucosamine 6-phosphate <=> CoA + N-Acetyl-D-glucosamine 6-phosphate (R02058, EC 2.3.1.4). Catalysed by glucosamine-phosphate N-acetyltransferase: CHC_T00003842001.
(3) N-Acetyl-D-glucosamine 6-phosphate <=> N-Acetyl-alpha-D-glucosamine 1-phosphate (R08193, EC 5.4.2.3). Catalysed by phosphoacetylglucosamine mutase: CHC_T00001867001.
(4) N-Acetyl-alpha-D-glucosamine 1-phosphate => UDP-N-acetyl-alpha-D-glucosamine. Reaction R00416.

Further reactions
  UDP-glucuronate => UDP-D-xylose. UDP-glucuronate <=> UDP-D-xylose + CO2 (R01384, EC 4.1.1.35). Catalysed by UDP-glucuronate decarboxylase: CHC_T00008912001, CHC_T00008950001.
  alpha-D-Galactose => alpha-D-Galactose 1-phosphate. ATP + alpha-D-Galactose <=> ADP + alpha-D-Galactose 1-phosphate (R01092, EC 2.7.1.6). Catalysed by galactokinase: CHC_T00006831001.
  UDP-glucose <=> UDP-alpha-D-galactose (R00291, EC 5.1.3.2). Catalysed by UDP-glucose 4-epimerase: CHC_T00002686001, CHC_T00009498001.
  D-Glucuronate => D-Glucuronate 1-phosphate. ATP + D-Glucuronate <=> ADP + D-Glucuronate 1-phosphate (R01476, EC 2.7.1.43). Catalysed by glucuronokinase: CHC_T00000045001.
  alpha-D-Glucose 6-phosphate <=> beta-D-Fructose 6-phosphate (R02740, EC 5.3.1.9). Catalysed by glucose-6-phosphate isomerase: CHC_T00008268001, CHC_T00009370001.
  alpha-D-Glucose 6-phosphate <=> D-Fructose 6-phosphate (R13199, EC 5.3.1.9). Catalysed by glucose-6-phosphate isomerase: CHC_T00008268001, CHC_T00009370001.
  UDP-glucose => UDP-6-sulfoquinovose. UDP-glucose + Sulfite <=> UDP-6-sulfoquinovose + H2O (R05775, EC 3.13.1.1). Catalysed by UDP-sulfoquinovose synthase: CHC_T00009188001.
  GDP-mannose <=> GDP-L-galactose (R00889, EC 5.1.3.18). Catalysed by GDP-D-mannose 3', 5'-epimerase: CHC_T00009453001.
  GDP-mannose <=> GDP-L-gulose (R07672, EC 5.1.3.18). Catalysed by GDP-D-mannose 3', 5'-epimerase: CHC_T00009453001.
  N-Acetyl-D-galactosamine => N-Acetyl-alpha-D-galactosamine 1-phosphate. N-Acetyl-D-galactosamine + ATP <=> N-Acetyl-alpha-D-galactosamine 1-phosphate + ADP (R08967, EC 2.7.1.157). Catalysed by N-acetylgalactosamine kinase: CHC_T00007304001.

Modules complete in this genome
  UDP-Glc biosynthesis, Glc => UDP-Glc (M00549)
  UDP-GlcA/GalA biosynthesis, UDP-Glc => UDP-GlcA => UDP-GalA (M00999)
  GDP-Man biosynthesis, Fru-6P => GDP-Man (M01000)
